# Vancomycin resistance - Pseudodesulfovibrio thermohalotolerans
KEGG pathway pthe01502
Organism: Pseudodesulfovibrio thermohalotolerans (Prokaryotes > Bacteria > Thermodesulfobacteriota > Pseudodesulfovibrio)
Projected from a reference pathway through KEGG orthologs, so not all of it need apply to this organism.
Only part of this genome's gene assignments is listed here.
Class: Human Diseases > Drug resistance: antimicrobial

Genes
  mraY (LF599_15145): phospho-N-acetylmuramoyl-pentapeptide-transferase [K01000; EC 2.7.8.13]
  alr (LF599_02325): alanine racemase [K01775; EC 5.1.1.1]
  LF599_05660: D-alanine--D-alanine ligase [K01921; EC 6.3.2.4]
  LF599_15140: UDP-N-acetylmuramoyl-tripeptide--D-alanyl-D-alanine ligase [K01929; EC 6.3.2.10]
  murG (LF599_15160): undecaprenyldiphospho-muramoylpentapeptide beta-N-acetylglucosaminyltransferase [K02563; EC 2.4.1.227]
